Organism: Acer truncatum
Source: MapMan bin assignment (PLAZA 5.0)

PLP-dependent serine racemase (1):
Atru.chr9.2223

PLP-independent racemase (3):
Atru.chr5.1390, Atru.chr5.1392, Atru.chr5.1391

MapMan bin: Amino acid metabolism > amino acid racemization
Identifier: 4.3
Parent bin: Amino acid metabolism
Child terms with annotated genes: Amino acid metabolism > amino acid racemization > PLP-dependent serine racemase (1); Amino acid metabolism > amino acid racemization > PLP-independent amino acid racemase (3)
